Pathway: Anthocyanin biosynthesis - Glycine max (soybean)
KEGG pathway gmx00942
Organism: Glycine max (soybean) (Eukaryotes > Plants > Eudicots > Pea family)
Derived from the reference map by orthology, which does not show that the pathway is active here.
Class: Metabolism > Biosynthesis of other secondary metabolites

Anthocyanidins (aglycones) and anthocyanins (glycosides) are common plant pigments and belong to a structural subclass of flavonoids characterized by a 2-phenylbenzopyrylium unit. They are derived along the flavonoid modification pathways and further separated into three types, pelargonidin, cyanidin, and delphinidin, due to the different number of hydroxyl groups in the phenyl group.

## Reactions
  Pelargonidin => Pelargonidin 3-O-glucoside. Pelargonidin + UDP-glucose <=> Pelargonidin 3-O-glucoside + UDP (R06534, EC 2.4.1.115). Catalysed by anthocyanidin 3-O-glucosyltransferase: 100795736.
  Cyanidin => Cyanidin 3-O-glucoside. Cyanidin + UDP-glucose <=> Cyanidin 3-O-glucoside + UDP (R06535, EC 2.4.1.115). Catalysed by anthocyanidin 3-O-glucosyltransferase: 100795736.
  Delphinidin => Delphinidin 3-O-glucoside. Delphinidin + UDP-glucose <=> Delphinidin 3-O-glucoside + UDP (R06536, EC 2.4.1.115). Catalysed by anthocyanidin 3-O-glucosyltransferase: 100795736.
